A KEGG organism pathway
Organism: Parasphingopyxis algicola (Prokaryotes > Bacteria > Alphaproteobacteria > Parasphingopyxis)
Genes are placed on KEGG's reference pathway by orthology. The organism may not use every step.

Reaction sequence 1
Step 1: L-Glutamate => gamma-L-Glutamyl-L-cysteine. ATP + L-Glutamate + L-Cysteine <=> ADP + Orthophosphate + gamma-L-Glutamyl-L-cysteine (R00894, EC 6.3.2.2). Catalysed by glutamate---cysteine ligase: HFP57_17015.
Step 2: gamma-L-Glutamyl-L-cysteine => Glutathione. ATP + gamma-L-Glutamyl-L-cysteine + Glycine <=> ADP + Orthophosphate + Glutathione (R00497, EC 6.3.2.3). Catalysed by glutathione synthase: gshB (HFP57_00875).

Further reactions
  5-Oxoproline => L-Glutamate. ATP + 5-Oxoproline + 2 H2O <=> ADP + Orthophosphate + L-Glutamate (R00251, EC 3.5.2.9). Catalysed by 5-oxoprolinase (ATP-hydrolysing): HFP57_02370.
  NADPH + Glutathione disulfide => NADP+ + Glutathione. 2 Glutathione + NADP+ <=> Glutathione disulfide + NADPH + H+ (R00115, EC 1.8.1.7). Catalysed by glutathione reductase (NADPH): gorA (HFP57_07195).
  Glutathione => Glutathione disulfide. Hydrogen peroxide + 2 Glutathione <=> Glutathione disulfide + 2 H2O (R00274, EC 1.11.1.9). Catalysed by glutathione peroxidase: HFP57_04405.
  Glutathione => Cys-Gly + L-Glutamate. Glutathione + H2O <=> Cys-Gly + L-Glutamate (R00494, EC 3.4.19.13). Catalysed by gamma-glutamyltranspeptidase / glutathione hydrolase: HFP57_01825, HFP57_11390.
  Cys-Gly => Glycine + L-Cysteine. Cys-Gly + H2O <=> L-Cysteine + Glycine (R00899, EC 3.4.11.1, 3.4.11.2). Catalysed by leucyl aminopeptidase: HFP57_01390, HFP57_03140; aminopeptidase N: pepN (HFP57_13795).
  Glutathione + L-Amino acid => (5-L-Glutamyl)-L-amino acid + Cys-Gly. Glutathione + L-Amino acid <=> Cys-Gly + (5-L-Glutamyl)-L-amino acid (R01262, EC 2.3.2.2). Catalysed by gamma-glutamyltranspeptidase / glutathione hydrolase: HFP57_01825, HFP57_11390.
  RX + Glutathione => R-S-Glutathione. RX + Glutathione <=> Halide + R-S-Glutathione (R03522, EC 2.5.1.18). Catalysed by glutathione S-transferase: HFP57_00315, HFP57_00650, HFP57_00670, HFP57_00710, HFP57_03255, HFP57_04835, HFP57_06385, HFP57_07910, HFP57_10675, HFP57_12680, HFP57_13200.
  R-S-Glutathione => R-S-Cysteinylglycine + L-Glutamate. R-S-Glutathione + H2O <=> R-S-Cysteinylglycine + L-Glutamate (R03916, EC 2.3.2.2). Catalysed by gamma-glutamyltranspeptidase / glutathione hydrolase: HFP57_01825, HFP57_11390.
  R-S-Cysteinylglycine => S-Substituted L-cysteine + Glycine. R-S-Cysteinylglycine + H2O <=> S-Substituted L-cysteine + Glycine (R04951, EC 3.4.11.1, 3.4.11.2). Catalysed by leucyl aminopeptidase: HFP57_01390, HFP57_03140; aminopeptidase N: pepN.
  Glutathione => Glutathione disulfide. 2 Glutathione + ROOH <=> Glutathione disulfide + H2O + ROH (R12578, EC 1.11.1.27). Catalysed by glutaredoxin/glutathione-dependent peroxiredoxin: HFP57_03975.
  NADP+ => NADPH. Isocitrate + NADP+ <=> 2-Oxoglutarate + CO2 + NADPH + H+ (R00267, EC 1.1.1.42). Catalysed by isocitrate dehydrogenase: HFP57_03270.
  Putrescine => Spermidine. S-Adenosylmethioninamine + Putrescine <=> 5'-Methylthioadenosine + Spermidine (R01920, EC 2.5.1.16). Catalysed by spermidine synthase: HFP57_07120.
  Cadaverine => Aminopropylcadaverine. S-Adenosylmethioninamine + Cadaverine <=> 5'-Methylthioadenosine + Aminopropylcadaverine (R08359, EC 2.5.1.16). Catalysed by spermidine synthase: HFP57_07120.

The pathway described above: Glutathione metabolism - Parasphingopyxis algicola
KEGG pathway palg00480
Class: Metabolism > Metabolism of other amino acids

Modules complete in this genome
  Glutathione biosynthesis, glutamate => glutathione (M00118)
